MapMan bin: protein > synthesis > ribosomal protein > eukaryotic > 60S subunit > L9
Species: Eucalyptus grandis
Database: MapMan bin assignment (MapMan 3, Phytozome 201)
Identifier: 29.2.1.2.2.9
Parent bin: protein > synthesis > ribosomal protein > eukaryotic > 60S subunit

Genes assigned to this bin (5):
- EUGRSUZ_K00455
- LOC104434057 (60S ribosomal protein L9)
- EUGRSUZ_L03240
- LOC104426989 (60S ribosomal protein L9-1)
- LOC104424251 (60S ribosomal protein L9)
